A KEGG organism pathway
Organism: Roseivivax sp. THAF197b (Prokaryotes > Bacteria > Alphaproteobacteria > Roseivivax)
Genes are placed on KEGG's reference pathway by orthology. The organism may not use every step.

## Genes
* FIV09_00765: Long-chain-fatty-acid--CoA ligase FadD15 [K01897; EC 6.2.1.3]
* nudC (FIV09_02010): NADH pyrophosphatase [K03426; EC 3.6.1.22]
* FIV09_10535: Malonyl-CoA decarboxylase (MCD) [K01578; EC 4.1.1.9]
* FIV09_07300: Soluble hydrogenase 42 kDa subunit [K00830; EC 2.6.1.44, 2.6.1.45, 2.6.1.51]
* icd (FIV09_19360): Isocitrate dehydrogenase [NADP] [K00031; EC 1.1.1.42]
* yngG (FIV09_04915): Hydroxymethylglutaryl-CoA lyase YngG [K01640; EC 4.1.3.4]
* sodB (FIV09_09015): Superoxide dismutase [Fe] [K04564; EC 1.15.1.1]
* FIV09_12740: Soluble hydrogenase 42 kDa subunit [K00830; EC 2.6.1.44, 2.6.1.45, 2.6.1.51]

The pathway described above: Peroxisome - Roseivivax sp. THAF197b
KEGG pathway rot04146
Class: Cellular Processes > Transport and catabolism

Peroxisomes are essential organelles that play a key role in redox signalling and lipid homeostasis. They contribute to many crucial metabolic processes such as fatty acid oxidation, biosynthesis of ether lipids and free radical detoxification. The biogenesis of peroxisomes starts with the early peroxins PEX3, PEX16 and PEX19 and proceeds via several steps. The import of membrane proteins into peroxisomes needs PEX19 for recognition, targeting and insertion via docking at PEX3. Matrix proteins in the cytosol are recognized by peroxisomal targeting signals (PTS) and transported to the docking complex at the peroxisomal membrane. Peroxisomes' deficiencies lead to severe and often fatal inherited peroxisomal disorders (PD). PDs are usually classified in two groups. The first group is disorders of peroxisome biogenesis which include Zellweger syndrome, and the second group is single peroxisomal enzyme deficiencies.
